Sulfur metabolism - Congregibacter brevis
KEGG pathway cbrv00920
Organism: Congregibacter brevis (Prokaryotes > Bacteria > other Gammaproteobacteria > Congregibacter)
Derived from the reference map by orthology, which does not show that the pathway is active here.
Only part of this genome's gene assignments is listed here.
Class: Metabolism > Energy metabolism

Sulfur is an essential element for life and the metabolism of organic sulfur compounds plays an important role in the global sulfur cycle. Sulfur occurs in various oxidation states ranging from +6 in sulfate to -2 in sulfide (H2S). Sulfate reduction can occur in both an energy consuming assimilatory pathway and an energy producing dissimilatory pathway. The assimilatory pathway, which is found in a wide range of organisms, produces reduced sulfur compounds for the biosynthesis of S-containing amino acids and does not lead to direct excretion of sulfide. In the dissimilatory pathway, which is restricted to obligatory anaerobic bacterial and archaeal lineages, sulfate (or sulfur) is the terminal electron acceptor of the respiratory chain producing large quantities of inorganic sulfide. Both pathways start from the activation of sulfate by reaction with ATP to form adenylyl sulfate (APS). In the assimilatory pathway APS is converted to 3'-phosphoadenylyl sulfate (PAPS) and then reduced to sulfite, and sulfite is further reduced to sulfide by the assimilatory sulfite reductase. In the dissimilatory pathway APS is directly reduced to sulfite, and sulfite is further reduced to sulfide by the dissimilatory sulfite reductase. The capacity for oxidation of sulfur is quite widespread among bacteria and archaea, comprising phototrophs and chemolithoautotrophs. The SOX (sulfur-oxidation) system is a well-known sulfur oxidation pathway and is found in both photosynthetic and non-photosynthetic sulfur-oxidizing bacteria. Green sulfur bacteria and purple sulfur bacteria carry out anoxygenic photosynthesis with reduced sulfur compounds such as sulfide and elemental sulfur, as well as thiosulfate (in some species with the SOX system), as the electron donor for photoautotrophic growth. In some chemolithoautotrophic sulfur oxidizers (such as Thiobacillus denitrificans), it has been suggested that dissimilatory sulfur reduction enzymes operate in the reverse direction, forming a sulfur oxidation pathway from sulfite to APS and then to sulfate.

## Cysteine biosynthesis, serine => cysteine (module M00021, complete in this genome)
(1) L-Serine => O-Acetyl-L-serine. L-Serine + Acetyl-CoA <=> O-Acetyl-L-serine + CoA (R00586, EC 2.3.1.30). Catalysed by serine O-acetyltransferase: cysE (R0137_01465).
(2) O-Acetyl-L-serine + Hydrogen sulfide => L-Cysteine. O-Acetyl-L-serine + Hydrogen sulfide <=> L-Cysteine + Acetate (R00897, EC 2.5.1.47). Catalysed by cysteine synthase: cysK (R0137_00930).

## Further reactions
  Sulfate <=> Adenylyl sulfate. ATP + Sulfate <=> Diphosphate + Adenylyl sulfate (R00529, EC 2.7.7.4). Catalysed by sulfate adenylyltransferase: sat (R0137_07510).
  Adenylyl sulfate => 3'-Phosphoadenylyl sulfate. ATP + Adenylyl sulfate <=> ADP + 3'-Phosphoadenylyl sulfate (R00509, EC 2.7.1.25). Catalysed by adenylylsulfate kinase: cysC (R0137_07505).
  3-(Methylthio)propanoyl-CoA => 3-(Methylthio)acryloyl-CoA. 3-(Methylthio)propanoyl-CoA + Acceptor <=> 3-(Methylthio)acryloyl-CoA + Reduced acceptor (R11130, EC 1.3.99.41). Catalysed by 3-(methylsulfanyl)propanoyl-CoA dehydrogenase: R0137_07445.
  Thiosulfate => Sulfate. Thiosulfate + 5 H2O + 8 Ferricytochrome c <=> 2 Sulfate + 8 Ferrocytochrome c + 10 H+ (R10151). Catalysed by L-cysteine S-thiosulfotransferase: soxA (R0137_01185); L-cysteine S-thiosulfotransferase: soxX (R0137_01200); sulfane dehydrogenase subunit SoxC: soxC (R0137_01210), soxC (R0137_13875); sulfur-oxidizing protein SoxY: soxY (R0137_01195); sulfur-oxidizing protein SoxZ: soxZ (R0137_01190).
  3'-Phosphoadenylyl sulfate => Adenylyl sulfate. 3'-Phosphoadenylyl sulfate + H2O <=> Adenylyl sulfate + Orthophosphate (R00508, EC 3.1.3.7). Catalysed by 3'(2'), 5'-bisphosphate nucleotidase: cysQ (R0137_16180).
  Methanethiol => Dimethyl sulfide. S-Adenosyl-L-methionine + Methanethiol <=> S-Adenosyl-L-homocysteine + Dimethyl sulfide (R11546, EC 2.1.1.334). Catalysed by methanethiol S-methyltransferase: R0137_00690.

## Modules complete in this genome
  Cysteine biosynthesis, serine => cysteine (M00021)
  Sulfur oxidation, SOX system, thiosulfate => sulfate (M00595)
